Pathway: Glyoxylate and dicarboxylate metabolism - Acidihalobacter aeolianus
KEGG pathway aaeo00630
Organism: Acidihalobacter aeolianus (Prokaryotes > Bacteria > other Gammaproteobacteria > Acidihalobacter)
Projected from a reference pathway through KEGG orthologs, so not all of it need apply to this organism.
Class: Metabolism > Carbohydrate metabolism

## Glyoxylate cycle (module M00012, partly present)
1. Acetyl-CoA + Oxaloacetate <=> Citrate. Citrate + CoA <=> Acetyl-CoA + H2O + Oxaloacetate (R00351, EC 2.3.3.1). Catalysed by citrate synthase: BJI67_06155.
2. Citrate <=> cis-Aconitate. Citrate <=> cis-Aconitate + H2O (R01325, EC 4.2.1.3). Catalysed by aconitate hydratase: BJI67_07620.
3. cis-Aconitate <=> Isocitrate. Isocitrate <=> cis-Aconitate + H2O (R01900, EC 4.2.1.3). Catalysed by aconitate hydratase: BJI67_07620.
4. Isocitrate => Glyoxylate. Reaction R00479. No gene is listed for this step.
5. Acetyl-CoA + Glyoxylate => (S)-Malate. Reaction R00472 or R00473 then R10612. No gene is listed for this step.
6. (S)-Malate <=> Oxaloacetate. (S)-Malate + NAD+ <=> Oxaloacetate + NADH + H+ (R00342, EC 1.1.1.37). Catalysed by malate dehydrogenase: BJI67_08925.

## Further reactions
  D-Ribulose 1,5-bisphosphate => 2-Phosphoglycolate + 3-Phospho-D-glycerate. D-Ribulose 1,5-bisphosphate + Oxygen <=> 3-Phospho-D-glycerate + 2-Phosphoglycolate (R03140, EC 4.1.1.39). Catalysed by ribulose-bisphosphate carboxylase large chain: BJI67_02455, BJI67_14315; ribulose-bisphosphate carboxylase small chain: BJI67_14310.
  2-Phosphoglycolate => Glycolate. 2-Phosphoglycolate + H2O <=> Glycolate + Orthophosphate (R01334, EC 3.1.3.18). Catalysed by phosphoglycolate phosphatase: BJI67_00445, BJI67_08390, BJI67_14190.
  Glycolate + Oxygen <=> Glyoxylate + Hydrogen peroxide (R00475, EC 1.1.3.15). Catalysed by glycolate dehydrogenase FAD-linked subunit: BJI67_00520; glycolate dehydrogenase FAD-binding subunit: BJI67_00525; glycolate dehydrogenase iron-sulfur subunit: BJI67_00530, BJI67_14145.
  Glyoxylate + L-Glutamate => 2-Oxoglutarate + Glycine. Glycine + 2-Oxoglutarate <=> Glyoxylate + L-Glutamate (R00372, EC 2.6.1.44). Catalysed by alanine-glyoxylate transaminase / serine-glyoxylate transaminase / serine-pyruvate transaminase: BJI67_06415.
  Glyoxylate => Glycine. L-Alanine + Glyoxylate <=> Pyruvate + Glycine (R00369, EC 2.6.1.44). Catalysed by alanine-glyoxylate transaminase / serine-glyoxylate transaminase / serine-pyruvate transaminase: BJI67_06415.
  Glycine => L-Serine. 5,10-Methylenetetrahydrofolate + Glycine + H2O <=> Tetrahydrofolate + L-Serine (R00945, EC 2.1.2.1). Catalysed by glycine hydroxymethyltransferase: glyA (BJI67_04745).
  L-Serine + Glyoxylate <=> Hydroxypyruvate + Glycine (R00588, EC 2.6.1.45). Catalysed by alanine-glyoxylate transaminase / serine-glyoxylate transaminase / serine-pyruvate transaminase: BJI67_06415.
  Hydroxypyruvate => D-Glycerate. D-Glycerate + NAD+ <=> Hydroxypyruvate + NADH + H+ (R01388, EC 1.1.1.29, 1.1.1.81). Catalysed by glycerate dehydrogenase: BJI67_07615; glyoxylate/hydroxypyruvate reductase: BJI67_03850.
  Hydroxypyruvate => D-Glycerate. D-Glycerate + NADP+ <=> Hydroxypyruvate + NADPH + H+ (R01392, EC 1.1.1.79, 1.1.1.81). Catalysed by glyoxylate/hydroxypyruvate reductase: BJI67_03850.
  Glycine => Ammonia. Glycine + Tetrahydrofolate + NAD+ <=> 5,10-Methylenetetrahydrofolate + Ammonia + CO2 + NADH + H+ (R01221, EC 1.4.1.27). Catalysed by glycine cleavage system P protein (glycine dehydrogenase) subunit 1: BJI67_03700; glycine cleavage system P protein (glycine dehydrogenase) subunit 2: BJI67_03710; dihydrolipoyl dehydrogenase: BJI67_00185, BJI67_07030, BJI67_11105, BJI67_12110, BJI67_15560; glycine cleavage system T protein (aminomethyltransferase): gcvT (BJI67_03690); glycine cleavage system H protein: BJI67_03695, BJI67_04090, BJI67_04100, BJI67_08100.
  Formate <=> CO2. Formate + NAD+ <=> H+ + CO2 + NADH (R00519, EC 1.17.1.9). Catalysed by formate dehydrogenase major subunit: BJI67_14870.
  Glycolate <=> Glyoxylate. Glycolate + NADP+ <=> Glyoxylate + NADPH + H+ (R00465, EC 1.1.1.79). Catalysed by glyoxylate/hydroxypyruvate reductase: BJI67_03850.
  Glycolate => Glyoxylate. Glycolate + Acceptor <=> Glyoxylate + Reduced acceptor (R00476, EC 1.1.99.14). Catalysed by glycolate dehydrogenase FAD-linked subunit: BJI67_00520; glycolate dehydrogenase FAD-binding subunit: BJI67_00525; glycolate dehydrogenase iron-sulfur subunit: BJI67_00530, BJI67_14145.
  Glycolate <=> Glyoxylate. Glycolate + NAD+ <=> Glyoxylate + NADH + H+ (R00717, EC 1.1.1.29). Catalysed by glycerate dehydrogenase: BJI67_07615.
  L-Glutamate => L-Glutamine. ATP + L-Glutamate + Ammonia <=> ADP + Orthophosphate + L-Glutamine (R00253, EC 6.3.1.2). Catalysed by glutamine synthetase: BJI67_01190, BJI67_10455, BJI67_10465.
  D-Glycerate => 2-Phospho-D-glycerate. D-Glycerate + ATP <=> 2-Phospho-D-glycerate + ADP (R08572, EC 2.7.1.165). Catalysed by glycerate 2-kinase: BJI67_10080.
  Acetate => Acetyl-CoA. ATP + Acetate + CoA <=> AMP + Diphosphate + Acetyl-CoA (R00235, EC 6.2.1.1). Catalysed by acetyl-CoA synthetase: BJI67_08805.
  N-Formylderivatives => Formate. Formamide + H2O <=> Formate + Ammonia (R00524, EC 3.5.1.49). Catalysed by formamidase: BJI67_05070.

## Modules complete in this genome
  Glycine cleavage system (M00621)
